A KEGG organism pathway
Organism: Anastrepha ludens (Mexican fruit fly) (Eukaryotes > Animals > Insects > Diptera)
Projected from a reference pathway through KEGG orthologs, so not all of it need apply to this organism.

[Reaction sequence 1]
(1) [Protein]-L-serine => (Xyl)1 (Ser)1. UDP-D-xylose + [Protein]-L-serine <=> UDP + G00154 (R05925, EC 2.4.2.26). Catalysed by protein xylosyltransferase: oxt (128859993).
(2) (Xyl)1 (Ser)1 => (Gal)1 (Xyl)1 (Ser)1. UDP-D-galactose + G00154 <=> UDP + G00155 (R05926, EC 2.4.1.133). Catalysed by xylosylprotein 4-beta-galactosyltransferase: beta4GalT7 (128859018).
(3) (Gal)1 (Xyl)1 (Ser)1 => (Gal)2 (Xyl)1 (Ser)1. UDP-D-galactose + G00155 <=> UDP + G00156 (R05927, EC 2.4.1.134). Catalysed by galactosylxylosylprotein 3-beta-galactosyltransferase: beta3GalTII (128865113).
(4) (Gal)2 (Xyl)1 (Ser)1 => (Gal)2 (GlcA)1 (Xyl)1 (Ser)1. UDP-D-glucuronate + G00156 <=> UDP + G00157 (R05928, EC 2.4.1.135). Catalysed by galactosylgalactosylxylosylprotein 3-beta-glucuronosyltransferase 3: GlcAT-I (128858769).

[Reaction sequence 2]
(1) (Gal)2 (GlcA)1 (Xyl)1 (Ser)1 => (Gal)2 (GlcA)1 (GlcNAc)1 (Xyl)1 (Ser)1. UDP-N-acetyl-D-glucosamine + G00157 <=> UDP + G00162 (R05930, EC 2.4.1.223). Catalysed by alpha-1,4-N-acetylglucosaminyltransferase EXTL3: botv (128867442).
(2) (Gal)2 (GlcA)1 (GlcNAc)1 (Xyl)1 (Ser)1 => (Gal)2 (GlcA)2 (GlcNAc)1 (Xyl)1 (Ser)1. UDP-D-glucuronate + G00162 <=> UDP + G00163 (R05935, EC 2.4.1.225). Catalysed by glucuronyl/N-acetylglucosaminyl transferase EXT1: ttv (128868649); glucuronyl/N-acetylglucosaminyl transferase EXT2: sotv (128868279).
(3) (Gal)2 (GlcA)2 (GlcNAc)1 (Xyl)1 (Ser)1 => (Gal)2 (GlcA)2 (GlcNAc)2 (Xyl)1 (Ser)1. UDP-N-acetyl-D-glucosamine + G00163 <=> UDP + G00164 (R05936, EC 2.4.1.224). Catalysed by alpha-1,4-N-acetylglucosaminyltransferase EXTL3: botv.

[Further reactions]
* G00164 + UDP-D-glucuronate <=> G00165 + UDP (R10138, EC 2.4.1.225). Catalysed by glucuronyl/N-acetylglucosaminyl transferase EXT1: ttv; glucuronyl/N-acetylglucosaminyl transferase EXT2: sotv.
* G00165 + UDP-N-acetyl-D-glucosamine <=> G13062 + UDP (R10139, EC 2.4.1.224). Catalysed by glucuronyl/N-acetylglucosaminyl transferase EXT1: ttv; glucuronyl/N-acetylglucosaminyl transferase EXT2: sotv.

[Other genes on the map]
* sfl (128861275): bifunctional heparan sulfate N-deacetylase/N-sulfotransferase [K02577; EC 3.5.1.-, 2.8.2.8]
* Hsepi (128866990): D-glucuronyl C5-epimerase B [K01793; EC 5.1.3.17]
* Hs2st (128864056): heparin sulfate O-sulfotransferase [K02513; EC 2.8.2.-]
* Hs6st (128862759): heparan-sulfate 6-O-sulfotransferase 1 isoform X1 [K02514; EC 2.8.2.-]
* Hs3st-B (128856491): heparan sulfate glucosamine 3-O-sulfotransferase 6 [K07809; EC 2.8.2.30]
* Hs3st-A (128867756): uncharacterized protein LOC128867756 [K08104; EC 2.8.2.23]

This pathway is Glycosaminoglycan biosynthesis - heparan sulfate / heparin - Anastrepha ludens (Mexican fruit fly).
KEGG pathway alud00534
Class: Metabolism > Glycan biosynthesis and metabolism

[Modules complete in this genome]
* Glycosaminoglycan biosynthesis, linkage tetrasaccharide (M00057)
* Glycosaminoglycan biosynthesis, heparan sulfate backbone (M00059)
